A KEGG organism pathway
Organism: Allorhizobium ampelinum (Prokaryotes > Bacteria > Alphaproteobacteria > Allorhizobium)
Derived from the reference map by orthology, which does not show that the pathway is active here.

Reactions
* L-Tyrosine <=> 3-(4-Hydroxyphenyl)pyruvate. L-Tyrosine + 2-Oxoglutarate <=> 3-(4-Hydroxyphenyl)pyruvate + L-Glutamate (R00734, EC 2.6.1.1, 2.6.1.9). Catalysed by aspartate aminotransferase: aatA (Avi_3150), aatA (Avi_7660), aatA (Avi_1056); aspartate aminotransferase: Avi_7524; histidinol-phosphate aminotransferase: hisC (Avi_2955), hisC (Avi_4034), hisC (Avi_9607), hisC (Avi_1423).
* Prephenate => 3-(4-Hydroxyphenyl)pyruvate. Prephenate + NAD+ <=> 3-(4-Hydroxyphenyl)pyruvate + CO2 + NADH + H+ (R01728, EC 1.3.1.12). Catalysed by cyclohexadieny/prephenate dehydrogenase: tyrC (Avi_4033).

Name of this pathway: Novobiocin biosynthesis - Allorhizobium ampelinum
KEGG pathway avi00401
Class: Metabolism > Biosynthesis of other secondary metabolites
